A KEGG organism pathway
Organism: Endomicrobium proavitum (Prokaryotes > Bacteria > Elusimicrobiota > Endomicrobium)
The steps and any description are KEGG's general ones. This genome's genes are matched to them by orthology.

[Reactions]
* Cob(II)yrinate a,c diamide => Adenosyl cobyrinate a,c diamide. 2 ATP + 2 Cob(II)yrinate a,c diamide + [Reduced NADPH---hemoprotein reductase] <=> 2 Triphosphate + 2 Adenosyl cobyrinate a,c diamide + [Oxidized NADPH---hemoprotein reductase] (R12184, EC 2.5.1.17). Catalysed by cob(I)alamin adenosyltransferase: cobO (Epro_0394).
* Cob(I)yrinate a,c diamide => Adenosyl cobyrinate a,c diamide. Cob(I)yrinate a,c diamide + ATP <=> Adenosyl cobyrinate a,c diamide + Triphosphate (R05220, EC 2.5.1.17). Catalysed by cob(I)alamin adenosyltransferase: cobO.
* Cob(I)alamin => Cobamide coenzyme. ATP + Cob(I)alamin <=> Triphosphate + Cobamide coenzyme (R01492, EC 2.5.1.17). Catalysed by cob(I)alamin adenosyltransferase: cobO.
* Cobinamide => Adenosyl cobinamide. ATP + Cobinamide <=> Triphosphate + Adenosyl cobinamide (R07268, EC 2.5.1.17). Catalysed by cob(I)alamin adenosyltransferase: cobO.

Name of this pathway: Porphyrin metabolism - Endomicrobium proavitum
KEGG pathway epo00860
Class: Metabolism > Metabolism of cofactors and vitamins
